Dimethylallyl diphosphate biosynthesis in Momordica charantia

Class: Isoprenoid biosynthesis. Proteins placed by automatic annotation (unreviewed entries).

Other members. Genes: LOC111018284 (A0A6J1D7A3), LOC111018227 (A0A6J1D9X9)
